C4 photosynthetic carbon assimilation cycle, PEPCK type

Organism: Oryza barthii
Source: ObarthiiCyc enzyme list, placed on PMN pathways by enzyme name (computationally predicted pathway/genome database)

Identifier: PWY-7117
Synonyms: C4 photosynthesis, PEPCK type
Pathway class: Photosynthesis
Expected taxonomic range: Magnoliopsida; Poaceae
Expected taxonomic range: Poaceae
References: PMID 17337522, 8215437, 20188622

Summary (from the reference record of this pathway):
RUBISCO (ribulose bisphosphate carboxylase/oxygenase) has both carboxylase (photosynthetic CO2 fixation) and oxygenase (photorespiration) activities. The carboxylase activity requires high CO2/O2 ratio to fix CO2, whereas the oxygenase activity acts at a decreased CO2/O2 ratio. At the time when RUBISCO first evolved, atmospheric CO2 concentration was very high and favored its carboxylase activity. However, later in evolution, atmospheric O2 began to rise and RUBISCO's oxygenase activity increased while carboxylase activity decreased. At current CO2 levels, photorespiration can reduce photosynthesis by more than 40%. C4 plants have evolved to respond to lowered CO2 level. The C4 photosynthetic carbon assimilation cycle depends on a specific Kranz anatomy to transport CO2 from the mesophyll cells to bundle sheath cells via C4 acids. Once inside the bundle sheath cells, CO2 is released from the C4 acids and thus generates a much higher concentration of CO2 to achieve a suppression of photorespiration and maximization of photosynthesis. There are at least three variations of the C4 photosynthetic carbon assimilation cycle in plants, namely the NADP-ME, NAD-ME, or PEPCK type. The major difference between the NADP- and NAD-ME types is the cosubstrate (NADP v.s. NAD) used by the malic enzyme that releases CO2 from malate. The PEPCK type employs a phosphoenolpyruvate carboxykinase to release CO2 from the C4 acid oxaloacetate (OAA). Depicted here is the PEPCK (phosphoenolpyruvate carboxykinase) variant. Note that the pathway spans two cell types, mesophyll and bundle sheath. The initial CO2 fixation occurs in the mesophyll cells in the form of OAA which is subsequently converted to aspartate. Aspartate enters the bundle sheath cells and is converted to back to OAA. Inside the bundle sheathe cells CO2 is released from OAA by PEPCK. Pyruvate reenters the mesophyll cells and replenishes phosphoenolpyruvate. While not all OAAs initially formed in the mesophyll cells following carbon fixation are converted to aspartate. Some are converted to malate. Malate enters the bundle sheath cells and releases CO2 by a malic enzyme, similar to the NAD-ME C4 pathway. The major reason for a NAD-ME portion of C4 pathway in the PEPCK type is to provide NADH in the bundle sheath cells [PMID 20188622]. NADH can be used for the production of ATP that is required to drive the PEPCK reaction.

Reactions in order:
1. pyruvate + L-glutamate <=> L-alanine + 2-oxoglutarate (EC 2.6.1.2; ALANINE-AMINOTRANSFERASE-RXN)
   no enzyme is linked to this step in the database
   follows step 3
2. L-alanine => L-alanine [out] (TRANS-RXN-399)
   no enzyme is linked to this step in the database
3. 2-oxoglutarate + L-alanine <=> L-glutamate + pyruvate (EC 2.6.1.2; RXN-13698)
   no enzyme is linked to this step in the database
   follows step 1
4. pyruvate + phosphate + ATP <=> H+ + phosphoenolpyruvate + AMP + diphosphate (EC 2.7.9.1; PYRUVATEORTHOPHOSPHATE-DIKINASE-RXN)
   enzyme: pyruvate phosphate dikinase, encoded by OBART03G22400, OBART05G16000, OBART05G16010
5. phosphoenolpyruvate => phosphoenolpyruvate [out] (TRANS-RXN-400)
   no enzyme is linked to this step in the database
6. phosphoenolpyruvate + hydrogen carbonate => phosphate + oxaloacetate (EC 4.1.1.31; PEPCARBOX-RXN)
   enzyme: phosphoenolpyruvate carboxylase, encoded by OBART08G12400, OBART09G04980, OBART01G00790, OBART01G06910, OBART01G30600, OBART01G31510, OBART02G10350
   follows step 4
7. oxaloacetate + L-glutamate <=> L-aspartate + 2-oxoglutarate (EC 2.6.1.1; ASPAMINOTRANS-RXN)
   enzyme: aspartate transaminase, encoded by OBART02G35990, OBART06G27700, OBART01G31740, OBART01G38820, OBART02G10000, OBART06G17900
   follows step 9
8. L-aspartate => L-aspartate [out] (TRANS-RXN-373)
   no enzyme is linked to this step in the database
9. L-aspartate + 2-oxoglutarate <=> L-glutamate + oxaloacetate (EC 2.6.1.1; RXN-13697)
   no enzyme is linked to this step in the database
   follows step 7
10. H+ + NADPH + oxaloacetate <=> (S)-malate + NADP+ (EC 1.1.1.82; MALATE-DEHYDROGENASE-NADP+-RXN)
   enzyme: malate dehydrogenase (NADP), encoded by OBART11G16060, OBART08G23750, OBART05G05690, OBART01G05740, OBART01G29340, OBART01G30480, OBART02G27020
   follows step 6
11. (S)-malate => (S)-malate [out] (TRANS-RXN-374)
   no enzyme is linked to this step in the database
12. (S)-malate + NADP+ => pyruvate + CO2 + NADPH (EC 1.1.1.40; MALIC-NADP-RXN)
   enzyme: malate dehydrogenase, encoded by OBART11G16060, OBART08G15750, OBART03G35830, OBART08G23750, OBART05G05690, OBART12G19710, OBART01G05740, OBART07G15080, OBART01G24680, OBART01G29340, OBART01G30480, OBART01G35960, OBART10G13270, OBART07G23110, OBART05G26630, OBART04G20920, OBART02G27020
   follows step 10
13. oxaloacetate + ATP <=> CO2 + phosphoenolpyruvate + ADP (EC 4.1.1.49; PEPCARBOXYKIN-RXN)
   enzyme: phosphoenolpyruvate carboxykinase (ATP), encoded by OBART02G36600, OBART04G23570, OBART03G11030, OBART10G05150
   follows step 9, 6
14. CO2 + H2O <=> hydrogen carbonate + H+ (EC 4.2.1.1; RXN0-5224)
   enzyme: carbonic anhydrase, encoded by OBART06G20750, OBART08G15100, OBART08G15110, OBART12G03260, OBART08G17720, OBART08G17740, OBART09G12600, OBART09G13220, OBART01G24110, OBART01G24130, OBART04G11920, OBART02G19160, OBART11G03450
   follows step 12

Genes (50): OBART03G22400, OBART05G16000, OBART05G16010, OBART08G12400, OBART09G04980, OBART01G00790, OBART01G06910, OBART01G30600, OBART01G31510, OBART02G10350, OBART02G35990, OBART06G27700, OBART01G31740, OBART01G38820, OBART02G10000, OBART06G17900, OBART11G16060, OBART08G23750, OBART05G05690, OBART01G05740, OBART01G29340, OBART01G30480, OBART02G27020, OBART08G15750, OBART03G35830, OBART12G19710, OBART07G15080, OBART01G24680, OBART01G35960, OBART10G13270, OBART07G23110, OBART05G26630, OBART04G20920, OBART02G36600, OBART04G23570, OBART03G11030, OBART10G05150, OBART06G20750, OBART08G15100, OBART08G15110, OBART12G03260, OBART08G17720, OBART08G17740, OBART09G12600, OBART09G13220, OBART01G24110, OBART01G24130, OBART04G11920, OBART02G19160, OBART11G03450
